Tricarboxylic acid cycle in Streptomyces dioscori

Class: Carbohydrate metabolism. Proteins placed by automatic annotation (unreviewed entries).

Sub-pathway: isocitrate from oxaloacetate
Step 1 of 2: citrate synthase (unknown stereospecificity) (EC 2.3.3.16); citrate (Si)-synthase (EC 2.3.3.1). Genes: C6Y14_09685 (A0A2P8QCB8)
  oxaloacetate + acetyl-CoA + H2O = citrate + CoA + H(+) [RHEA:16845]
Step 2 of 2: aconitate hydratase (EC 4.2.1.3). Genes: acnA (C6Y14_41745, A0A2P8PU90)
  citrate = D-threo-isocitrate [RHEA:10336]

Sub-pathway: succinyl-CoA from 2-oxoglutarate (dehydrogenase route)
Step 1 of 1: dihydrolipoyllysine-residue succinyltransferase (EC 2.3.1.61); oxoglutarate dehydrogenase (succinyl-transferring) (EC 1.2.4.2); 2-oxoglutarate decarboxylase (EC 4.1.1.71); 2-hydroxy-3-oxoadipate synthase (EC 2.2.1.5). Genes: kgd (C6Y14_37340, A0A2P8PWK6)
  N(6)-[(R)-dihydrolipoyl]-L-lysyl-[protein] + succinyl-CoA = N(6)-[(R)-S(8)-succinyldihydrolipoyl]-L-lysyl-[protein] + CoA [RHEA:15213]
  N(6)-[(R)-lipoyl]-L-lysyl-[protein] + 2-oxoglutarate + H(+) = N(6)-[(R)-S(8)-succinyldihydrolipoyl]-L-lysyl-[protein] + CO2 [RHEA:12188]
  2-oxoglutarate + H(+) = succinate semialdehyde + CO2 [RHEA:10524]
  glyoxylate + 2-oxoglutarate + H(+) = 2-hydroxy-3-oxoadipate + CO2 [RHEA:14341]

Sub-pathway: succinate from succinyl-CoA (ligase route)
Step 1 of 1: succinate--CoA ligase (ADP-forming) (EC 6.2.1.5); succinate--CoA ligase (GDP-forming) (EC 6.2.1.4). Genes: sucD (C6Y14_13710, A0A2P8QAC0), sucC (C6Y14_13705, A0A2P8QAE0), sucC (C6Y14_07685, A0A2P8QD93), sucD (C6Y14_07690, A0A2P8QDB9)
  succinate + ATP + CoA = succinyl-CoA + ADP + phosphate [RHEA:17661]
  GTP + succinate + CoA = succinyl-CoA + GDP + phosphate [RHEA:22120]

Sub-pathway: fumarate from succinate (eukaryal route)
Step 1 of 1: succinate dehydrogenase (EC 1.3.5.1). Genes: C6Y14_07945 (A0A2P8QDD5)
  a quinone + succinate = fumarate + a quinol [RHEA:40523]

Sub-pathway: (S)-malate from fumarate
Step 1 of 1: fumarate hydratase (EC 4.2.1.2). Genes: aspA (C6Y14_31360, A0A2P8PZG4)
  (S)-malate = fumarate + H2O [RHEA:12460]

Not placed at a step:
Other members. Genes: C6Y14_15425 (A0A2P8Q8K9), C6Y14_05770 (A0A2P8QE30)
